One subsystem of KBase model GCF_000828855.1, a genome-scale metabolic model of Metamycoplasma canadense: 9 reactions and 1 gene.
The model file names no subsystems; reactions are grouped by the subsystem or pathway that their identifiers have in BiGG, VMH, KEGG or MetaCyc, so a group may be only a fragment of its pathway.

- D-Ribulose5-phosphate → Formate + H+ + 3-4-dihydroxy-2-butanone4-phosphate in the cytosol. D-ribulose 5-phosphate formate-lyase (L-3,4-dihydroxybutan-2-one 4-phosphate-forming) (EC 4.1.99.12), no gene assigned. KEGG R07281.
- 4--1-D-Ribitylamino-5-aminouracil + 3-4-dihydroxy-2-butanone4-phosphate → 2 H2O + Phosphate + H+ + 6-7-Dimethyl-8--1-D-ribityllumazine in the cytosol. 5-amino-6-(D-ribitylamino)uracil butanedionetransferase (EC 2.5.1.78), no gene assigned. KEGG R04457.
- H+ + 2 6-7-Dimethyl-8--1-D-ribityllumazine → Riboflavin + 4--1-D-Ribitylamino-5-aminouracil in the cytosol. 6,7-Dimethyl-8-(1-D-ribityl)lumazine:6,7-dimethyl-8-(1-D-ribityl)lumazine 2,3-butanediyltransferase (EC 2.5.1.9), no gene assigned. KEGG R00066.
- ATP + Riboflavin ⇌ ADP + FMN + H+ in the cytosol. ATP:riboflavin 5'-phosphotransferase (EC 2.7.1.26), encoded by MCAN360_RS01380. KEGG R00549.
- ATP + FMN → PPi + FAD in the cytosol. ATP:FMN adenylyltransferase (EC 2.7.7.2), encoded by MCAN360_RS01380. KEGG R00161.
- 3 H2O + GTP → PPi + Formate + 3 H+ + 2,5-Diamino-6-(5'-phosphoribosylamino)-4-pyrimidineone in the cytosol. GTP 7,8-8,9-dihydrolase (diphosphate-forming) (EC 3.5.4.25), no gene assigned. KEGG R00425.
- H2O + H+ + 2,5-Diamino-6-(5'-phosphoribosylamino)-4-pyrimidineone → NH3 + 5-Amino-6--5-phosphoribosylaminouracil in the cytosol. 2,5-Diamino-6-hydroxy-4-(5-phosphoribosylamino)-pyrimidine 2-aminohydrolase (EC 3.5.4.26), no gene assigned. KEGG R03459.
- NADPH + H+ + 5-Amino-6--5-phosphoribosylaminouracil → NADP + 5-Amino-6--5-phosphoribitylaminouracil in the cytosol. 5-amino-6-(5-phosphoribitylamino)uracil:NADP+ 1'-oxidoreductase (EC 1.1.1.193), no gene assigned. KEGG R03458.
- H2O + 5-Amino-6--5-phosphoribitylaminouracil → Phosphate + 4--1-D-Ribitylamino-5-aminouracil in the cytosol. pyrimidine phosphatase (EC 3.1.3.-, 3.1.3.104), no gene assigned. KEGG R07280.

Subsystem: Riboflavin metabolism